Protoporphyrin-IX biosynthesis in Paragonimus westermani

Class: Porphyrin-containing compound metabolism. Proteins placed by automatic annotation (unreviewed entries).

Sub-pathway: coproporphyrinogen-III from 5-aminolevulinate
Step 1 of 4: porphobilinogen synthase (EC 4.2.1.24). Genes: DEA37_0010566 (A0A5J4NBW3)
  2 5-aminolevulinate = porphobilinogen + 2 H2O + H(+) [RHEA:24064]
Step 4 of 4: uroporphyrinogen decarboxylase (EC 4.1.1.37). Genes: DEA37_0000689 (A0A5J4NW83)
  uroporphyrinogen III + 4 H(+) = coproporphyrinogen III + 4 CO2 [RHEA:19865]

Sub-pathway: protoporphyrin-IX from protoporphyrinogen-IX
Step 1 of 1: protoporphyrinogen oxidase (EC 1.3.3.4). Genes: DEA37_0009382 (A0A5J4N8E8)
  protoporphyrinogen IX + 3 O2 = protoporphyrin IX + 3 H2O2 [RHEA:25576]

Not placed at a step:
Other members. Genes: DEA37_0010316 (A0A5J4NEY8), DEA37_0013546 (A0A5J4NGN4), DEA37_0002715 (A0A5J4NQ57)
